# Phenylalanine metabolism - Pseudoduganella armeniaca
KEGG pathway masz00360
Organism: Pseudoduganella armeniaca (Prokaryotes > Bacteria > Betaproteobacteria > Pseudoduganella)
Derived from the reference map by orthology, which does not show that the pathway is active here.
Class: Metabolism > Amino acid metabolism

## Phenylacetate degradation, phenylaxetate => acetyl-CoA/succinyl-CoA (module M00878, partly present)
1) Phenylacetic acid => Phenylacetyl-CoA. ATP + Phenylacetic acid + CoA <=> AMP + Diphosphate + Phenylacetyl-CoA (R02539, EC 6.2.1.30). Catalysed by phenylacetate-CoA ligase: paaF (C9I28_05210).
2) Phenylacetyl-CoA => 2-(1,2-Epoxy-1,2-dihydrophenyl)acetyl-CoA. Phenylacetyl-CoA + Oxygen + NADPH + H+ <=> 2-(1,2-Epoxy-1,2-dihydrophenyl)acetyl-CoA + H2O + NADP+ (R09838, EC 1.14.13.149). Catalysed by ring-1,2-phenylacetyl-CoA epoxidase subunit PaaA: C9I28_05170; ring-1,2-phenylacetyl-CoA epoxidase subunit PaaB: C9I28_05175; ring-1,2-phenylacetyl-CoA epoxidase subunit PaaC: paaI (C9I28_05180); ring-1,2-phenylacetyl-CoA epoxidase subunit PaaD: paaJ (C9I28_05185); ring-1,2-phenylacetyl-CoA epoxidase subunit PaaE: paaK (C9I28_05190).
3) 2-(1,2-Epoxy-1,2-dihydrophenyl)acetyl-CoA <=> 2-Oxepin-2(3H)-ylideneacetyl-CoA (R09837, EC 5.3.3.18). Catalysed by 2-(1,2-epoxy-1,2-dihydrophenyl)acetyl-CoA isomerase: C9I28_05195.
4) 2-Oxepin-2(3H)-ylideneacetyl-CoA => 3-Oxo-5,6-dehydrosuberyl-CoA semialdehyde. 2-Oxepin-2(3H)-ylideneacetyl-CoA + H2O <=> 3-Oxo-5,6-dehydrosuberyl-CoA semialdehyde (R09836, EC 3.3.2.12). Catalysed by oxepin-CoA hydrolase / 3-oxo-5,6-dehydrosuberyl-CoA semialdehyde dehydrogenase: C9I28_05225.
5) 3-Oxo-5,6-dehydrosuberyl-CoA semialdehyde => 3-Oxo-5,6-dehydrosuberyl-CoA. 3-Oxo-5,6-dehydrosuberyl-CoA semialdehyde + NADP+ + H2O <=> 3-Oxo-5,6-dehydrosuberyl-CoA + NADPH + H+ (R09820, EC 1.2.1.91). Catalysed by oxepin-CoA hydrolase / 3-oxo-5,6-dehydrosuberyl-CoA semialdehyde dehydrogenase: C9I28_05225.
6) 3-Oxo-5,6-dehydrosuberyl-CoA => 5-Carboxy-2-pentenoyl-CoA. 3-Oxo-5,6-dehydrosuberyl-CoA + CoA <=> 5-Carboxy-2-pentenoyl-CoA + Acetyl-CoA (R09839, EC 2.3.1.223). Catalysed by 2-(1,2-epoxy-1,2-dihydrophenyl)acetyl-CoA isomerase: C9I28_05195.
7) 5-Carboxy-2-pentenoyl-CoA => (3S)-3-Hydroxyadipyl-CoA. Reaction R06942. No gene is listed for this step.
8) (3S)-3-Hydroxyadipyl-CoA => 3-Oxoadipyl-CoA. (3S)-3-Hydroxyadipyl-CoA + NAD+ <=> 3-Oxoadipyl-CoA + NADH + H+ (R06941, EC 1.1.1.157). Catalysed by 3-hydroxybutyryl-CoA dehydrogenase: paaC (C9I28_05200).
9) 3-Oxoadipyl-CoA => Succinyl-CoA. Reaction R00829. No gene is listed for this step.

## Further reactions
* Phenylacetyl-CoA => Phenylacetic acid. Phenylacetyl-CoA + H2O <=> Phenylacetic acid + CoA (R09840, EC 3.1.2.-). Catalysed by acyl-CoA thioesterase: paaD (C9I28_05205).
* Phenylpyruvate <=> L-Phenylalanine. L-Phenylalanine + 2-Oxoglutarate <=> Phenylpyruvate + L-Glutamate (R00694, EC 2.6.1.57, 2.6.1.9). Catalysed by histidinol-phosphate aminotransferase: C9I28_00875, C9I28_09290; aromatic-amino-acid transaminase: C9I28_21120.
* D-Phenylalanine => Phenylpyruvate. D-Phenylalanine + H2O + Quinone <=> Phenylpyruvate + Ammonia + Hydroquinone (R01374, EC 1.4.5.1). Catalysed by D-amino-acid dehydrogenase: C9I28_01205, C9I28_22565, C9I28_12770.
* Phenylpyruvate => 2-Hydroxyphenylacetate. Phenylpyruvate + Oxygen <=> 2-Hydroxyphenylacetate + CO2 (R01372, EC 1.13.11.27). Catalysed by 4-hydroxyphenylpyruvate dioxygenase: hppD (C9I28_26965).
* 2-Phenylacetamide => Phenylacetic acid. 2-Phenylacetamide + H2O <=> Phenylacetic acid + Ammonia (R02540, EC 3.5.1.4). Catalysed by amidase: C9I28_11145, C9I28_19605.
* Phenethylamine <=> Phenylacetaldehyde. Phenethylamine + Oxygen + H2O <=> Phenylacetaldehyde + Ammonia + Hydrogen peroxide (R02613, EC 1.4.3.4). Catalysed by monoamine oxidase: C9I28_25325.
